Receptor: PLA2R1
Organism: Bos taurus
Protein name: Secretory phospholipase A2 receptor

Ligands in cell-cell communication lists:
LOC613966: listed by ConnectomeDB2025; inferred from the human pair; PMID 10922494, 11019817
PLA2G1B (Phospholipase A2): listed by ConnectomeDB2025; inferred from the human pair; PMID 10922494